Photosynthesis > photophosphorylation > chlororespiration > NADH dehydrogenase-like (NDH) complex > subcomplex A > component NdhI
Salvia bowleyana, MapMan bin assignment (PLAZA 5.0)

Identifier: 1.1.8.1.2.2
Parent bin: Photosynthesis > photophosphorylation > chlororespiration > NADH dehydrogenase-like (NDH) complex > subcomplex A

Genes assigned to this bin (1):
- SalBow1G0791
